Organism: Swingsia samuiensis. Proteins placed by automatic annotation (unreviewed entries).

Member: phosphatidylglycerol--prolipoprotein diacylglyceryl transferase (EC 2.5.1.145). Genes: lgt (E3D00_04810, A0A4Y6UPN2)
  L-cysteinyl-[prolipoprotein] + a 1,2-diacyl-sn-glycero-3-phospho-(1'-sn-glycerol) = an S-1,2-diacyl-sn-glyceryl-L-cysteinyl-[prolipoprotein] + sn-glycerol 1-phosphate + H(+) [RHEA:56712]

Pathway: lipoprotein biosynthesis (diacylglyceryl transfer) (protein modification) in Swingsia samuiensis.
